# gene02109-v1.0-hybrid targets (part 4 of 5)

Organism: Fragaria vesca
Source: PlantRegMap
Method: promoter scan with the factor's binding motif, no further support

Genes with the motif in their promoter, continued:
gene20803-v1.0-hybrid, gene20818-v1.0-hybrid, gene20823-v1.0-hybrid, gene20829-v1.0-hybrid, gene20830-v1.0-hybrid, gene20835-v1.0-hybrid, gene20840-v1.0-hybrid, gene20860-v1.0-hybrid, gene20874-v1.0-hybrid, gene20876-v1.0-hybrid, gene20886-v1.0-hybrid, gene20887-v1.0-hybrid, gene20891-v1.0-hybrid, gene20905-v1.0-hybrid, gene20906-v1.0-hybrid, gene20913-v1.0-hybrid, gene20914-v1.0-hybrid, gene20916-v1.0-hybrid, gene20925-v1.0-hybrid, gene20931-v1.0-hybrid, gene20941-v1.0-hybrid, gene20949-v1.0-hybrid, gene20950-v1.0-hybrid, gene20955-v1.0-hybrid, gene20968-v1.0-hybrid,
gene20969-v1.0-hybrid, gene20970-v1.0-hybrid, gene20972-v1.0-hybrid, gene20978-v1.0-hybrid, gene20983-v1.0-hybrid, gene20987-v1.0-hybrid, gene20991-v1.0-hybrid, gene21003-v1.0-hybrid, gene21004-v1.0-hybrid, gene21005-v1.0-hybrid, gene21011-v1.0-hybrid, gene21020-v1.0-hybrid, gene21022-v1.0-hybrid, gene21023-v1.0-hybrid, gene21024-v1.0-hybrid, gene21030-v1.0-hybrid, gene21031-v1.0-hybrid, gene21033-v1.0-hybrid, gene21037-v1.0-hybrid, gene21040-v1.0-hybrid, gene21044-v1.0-hybrid, gene21054-v1.0-hybrid, gene21068-v1.0-hybrid, gene21074-v1.0-hybrid, gene21078-v1.0-hybrid,
gene21080-v1.0-hybrid, gene21097-v1.0-hybrid, gene21101-v1.0-hybrid, gene21106-v1.0-hybrid, gene21117-v1.0-hybrid, gene21120-v1.0-hybrid, gene21125-v1.0-hybrid, gene21126-v1.0-hybrid, gene21130-v1.0-hybrid, gene21159-v1.0-hybrid, gene21160-v1.0-hybrid, gene21161-v1.0-hybrid, gene21164-v1.0-hybrid, gene21165-v1.0-hybrid, gene21166-v1.0-hybrid, gene21167-v1.0-hybrid, gene21171-v1.0-hybrid, gene21186-v1.0-hybrid, gene21187-v1.0-hybrid, gene21196-v1.0-hybrid, gene21199-v1.0-hybrid, gene21200-v1.0-hybrid, gene21208-v1.0-hybrid, gene21211-v1.0-hybrid, gene21212-v1.0-hybrid,
gene21214-v1.0-hybrid, gene21218-v1.0-hybrid, gene21226-v1.0-hybrid, gene21236-v1.0-hybrid, gene21239-v1.0-hybrid, gene21240-v1.0-hybrid, gene21248-v1.0-hybrid, gene21259-v1.0-hybrid, gene21260-v1.0-hybrid, gene21261-v1.0-hybrid, gene21282-v1.0-hybrid, gene21283-v1.0-hybrid, gene21284-v1.0-hybrid, gene21285-v1.0-hybrid, gene21291-v1.0-hybrid, gene21296-v1.0-hybrid, gene21297-v1.0-hybrid, gene21309-v1.0-hybrid, gene21313-v1.0-hybrid, gene21318-v1.0-hybrid, gene21331-v1.0-hybrid, gene21340-v1.0-hybrid, gene21343-v1.0-hybrid, gene21345-v1.0-hybrid, gene21353-v1.0-hybrid,
gene21361-v1.0-hybrid, gene21370-v1.0-hybrid, gene21379-v1.0-hybrid, gene21386-v1.0-hybrid, gene21389-v1.0-hybrid, gene21395-v1.0-hybrid, gene21399-v1.0-hybrid, gene21407-v1.0-hybrid, gene21413-v1.0-hybrid, gene21429-v1.0-hybrid, gene21430-v1.0-hybrid, gene21431-v1.0-hybrid, gene21444-v1.0-hybrid, gene21455-v1.0-hybrid, gene21456-v1.0-hybrid, gene21464-v1.0-hybrid, gene21469-v1.0-hybrid, gene21475-v1.0-hybrid, gene21479-v1.0-hybrid, gene21480-v1.0-hybrid, gene21485-v1.0-hybrid, gene21486-v1.0-hybrid, gene21487-v1.0-hybrid, gene21489-v1.0-hybrid, gene21498-v1.0-hybrid,
gene21499-v1.0-hybrid, gene21500-v1.0-hybrid, gene21511-v1.0-hybrid, gene21513-v1.0-hybrid, gene21514-v1.0-hybrid, gene21515-v1.0-hybrid, gene21528-v1.0-hybrid, gene21538-v1.0-hybrid, gene21539-v1.0-hybrid, gene21549-v1.0-hybrid, gene21556-v1.0-hybrid, gene21558-v1.0-hybrid, gene21561-v1.0-hybrid, gene21570-v1.0-hybrid, gene21584-v1.0-hybrid, gene21594-v1.0-hybrid, gene21595-v1.0-hybrid, gene21612-v1.0-hybrid, gene21615-v1.0-hybrid, gene21616-v1.0-hybrid, gene21618-v1.0-hybrid, gene21622-v1.0-hybrid, gene21634-v1.0-hybrid, gene21635-v1.0-hybrid, gene21636-v1.0-hybrid,
gene21648-v1.0-hybrid, gene21651-v1.0-hybrid, gene21656-v1.0-hybrid, gene21657-v1.0-hybrid, gene21665-v1.0-hybrid, gene21673-v1.0-hybrid, gene21682-v1.0-hybrid, gene21687-v1.0-hybrid, gene21692-v1.0-hybrid, gene21716-v1.0-hybrid, gene21722-v1.0-hybrid, gene21727-v1.0-hybrid, gene21728-v1.0-hybrid, gene21729-v1.0-hybrid, gene21732-v1.0-hybrid, gene21737-v1.0-hybrid, gene21740-v1.0-hybrid, gene21742-v1.0-hybrid, gene21749-v1.0-hybrid, gene21767-v1.0-hybrid, gene21768-v1.0-hybrid, gene21771-v1.0-hybrid, gene21780-v1.0-hybrid, gene21794-v1.0-hybrid, gene21806-v1.0-hybrid,
gene21808-v1.0-hybrid, gene21811-v1.0-hybrid, gene21812-v1.0-hybrid, gene21813-v1.0-hybrid, gene21815-v1.0-hybrid, gene21821-v1.0-hybrid, gene21828-v1.0-hybrid, gene21833-v1.0-hybrid, gene21849-v1.0-hybrid, gene21856-v1.0-hybrid, gene21863-v1.0-hybrid, gene21867-v1.0-hybrid, gene21868-v1.0-hybrid, gene21890-v1.0-hybrid, gene21901-v1.0-hybrid, gene21904-v1.0-hybrid, gene21910-v1.0-hybrid, gene21913-v1.0-hybrid, gene21921-v1.0-hybrid, gene21924-v1.0-hybrid, gene21926-v1.0-hybrid, gene21937-v1.0-hybrid, gene21949-v1.0-hybrid, gene21951-v1.0-hybrid, gene21965-v1.0-hybrid,
gene21984-v1.0-hybrid, gene21988-v1.0-hybrid, gene21989-v1.0-hybrid, gene21993-v1.0-hybrid, gene22004-v1.0-hybrid, gene22016-v1.0-hybrid, gene22017-v1.0-hybrid, gene22027-v1.0-hybrid, gene22035-v1.0-hybrid, gene22039-v1.0-hybrid, gene22043-v1.0-hybrid, gene22044-v1.0-hybrid, gene22045-v1.0-hybrid, gene22050-v1.0-hybrid, gene22075-v1.0-hybrid, gene22076-v1.0-hybrid, gene22088-v1.0-hybrid, gene22090-v1.0-hybrid, gene22097-v1.0-hybrid, gene22107-v1.0-hybrid, gene22118-v1.0-hybrid, gene22123-v1.0-hybrid, gene22124-v1.0-hybrid, gene22125-v1.0-hybrid, gene22130-v1.0-hybrid,
gene22148-v1.0-hybrid, gene22169-v1.0-hybrid, gene22170-v1.0-hybrid, gene22179-v1.0-hybrid, gene22185-v1.0-hybrid, gene22189-v1.0-hybrid, gene22190-v1.0-hybrid, gene22194-v1.0-hybrid, gene22195-v1.0-hybrid, gene22206-v1.0-hybrid, gene22210-v1.0-hybrid, gene22212-v1.0-hybrid, gene22221-v1.0-hybrid, gene22224-v1.0-hybrid, gene22235-v1.0-hybrid, gene22237-v1.0-hybrid, gene22240-v1.0-hybrid, gene22241-v1.0-hybrid, gene22243-v1.0-hybrid, gene22247-v1.0-hybrid, gene22248-v1.0-hybrid, gene22267-v1.0-hybrid, gene22269-v1.0-hybrid, gene22271-v1.0-hybrid, gene22276-v1.0-hybrid,
gene22287-v1.0-hybrid, gene22297-v1.0-hybrid, gene22307-v1.0-hybrid, gene22313-v1.0-hybrid, gene22322-v1.0-hybrid, gene22325-v1.0-hybrid, gene22326-v1.0-hybrid, gene22338-v1.0-hybrid, gene22346-v1.0-hybrid, gene22348-v1.0-hybrid, gene22353-v1.0-hybrid, gene22361-v1.0-hybrid, gene22384-v1.0-hybrid, gene22390-v1.0-hybrid, gene22395-v1.0-hybrid, gene22396-v1.0-hybrid, gene22398-v1.0-hybrid, gene22406-v1.0-hybrid, gene22410-v1.0-hybrid, gene22411-v1.0-hybrid, gene22412-v1.0-hybrid, gene22421-v1.0-hybrid, gene22422-v1.0-hybrid, gene22429-v1.0-hybrid, gene22435-v1.0-hybrid,
gene22438-v1.0-hybrid, gene22440-v1.0-hybrid, gene22444-v1.0-hybrid, gene22445-v1.0-hybrid, gene22469-v1.0-hybrid, gene22474-v1.0-hybrid, gene22490-v1.0-hybrid, gene22500-v1.0-hybrid, gene22501-v1.0-hybrid, gene22514-v1.0-hybrid, gene22516-v1.0-hybrid, gene22519-v1.0-hybrid, gene22520-v1.0-hybrid, gene22524-v1.0-hybrid, gene22525-v1.0-hybrid, gene22528-v1.0-hybrid, gene22530-v1.0-hybrid, gene22531-v1.0-hybrid, gene22533-v1.0-hybrid, gene22553-v1.0-hybrid, gene22555-v1.0-hybrid, gene22556-v1.0-hybrid, gene22561-v1.0-hybrid, gene22575-v1.0-hybrid, gene22578-v1.0-hybrid,
gene22603-v1.0-hybrid, gene22604-v1.0-hybrid, gene22608-v1.0-hybrid, gene22615-v1.0-hybrid, gene22628-v1.0-hybrid, gene22641-v1.0-hybrid, gene22657-v1.0-hybrid, gene22668-v1.0-hybrid, gene22669-v1.0-hybrid, gene22676-v1.0-hybrid, gene22677-v1.0-hybrid, gene22679-v1.0-hybrid, gene22680-v1.0-hybrid, gene22681-v1.0-hybrid, gene22691-v1.0-hybrid, gene22703-v1.0-hybrid, gene22716-v1.0-hybrid, gene22717-v1.0-hybrid, gene22718-v1.0-hybrid, gene22720-v1.0-hybrid, gene22729-v1.0-hybrid, gene22744-v1.0-hybrid, gene22747-v1.0-hybrid, gene22767-v1.0-hybrid, gene22777-v1.0-hybrid,
gene22778-v1.0-hybrid, gene22780-v1.0-hybrid, gene22781-v1.0-hybrid, gene22784-v1.0-hybrid, gene22785-v1.0-hybrid, gene22786-v1.0-hybrid, gene22791-v1.0-hybrid, gene22796-v1.0-hybrid, gene22808-v1.0-hybrid, gene22817-v1.0-hybrid, gene22818-v1.0-hybrid, gene22819-v1.0-hybrid, gene22825-v1.0-hybrid, gene22827-v1.0-hybrid, gene22838-v1.0-hybrid, gene22850-v1.0-hybrid, gene22859-v1.0-hybrid, gene22860-v1.0-hybrid, gene22865-v1.0-hybrid, gene22872-v1.0-hybrid, gene22879-v1.0-hybrid, gene22884-v1.0-hybrid, gene22889-v1.0-hybrid, gene22895-v1.0-hybrid, gene22904-v1.0-hybrid,
gene22914-v1.0-hybrid, gene22917-v1.0-hybrid, gene22920-v1.0-hybrid, gene22923-v1.0-hybrid, gene22934-v1.0-hybrid, gene22936-v1.0-hybrid, gene22937-v1.0-hybrid, gene22938-v1.0-hybrid, gene22944-v1.0-hybrid, gene22947-v1.0-hybrid, gene22952-v1.0-hybrid, gene22956-v1.0-hybrid, gene22961-v1.0-hybrid, gene22979-v1.0-hybrid, gene22985-v1.0-hybrid, gene22992-v1.0-hybrid, gene22996-v1.0-hybrid, gene22999-v1.0-hybrid, gene23011-v1.0-hybrid, gene23032-v1.0-hybrid, gene23038-v1.0-hybrid, gene23043-v1.0-hybrid, gene23066-v1.0-hybrid, gene23073-v1.0-hybrid, gene23080-v1.0-hybrid,
gene23081-v1.0-hybrid, gene23085-v1.0-hybrid, gene23086-v1.0-hybrid, gene23102-v1.0-hybrid, gene23119-v1.0-hybrid, gene23140-v1.0-hybrid, gene23154-v1.0-hybrid, gene23157-v1.0-hybrid, gene23162-v1.0-hybrid, gene23168-v1.0-hybrid, gene23175-v1.0-hybrid, gene23189-v1.0-hybrid, gene23194-v1.0-hybrid, gene23195-v1.0-hybrid, gene23196-v1.0-hybrid, gene23212-v1.0-hybrid, gene23226-v1.0-hybrid, gene23240-v1.0-hybrid, gene23241-v1.0-hybrid, gene23249-v1.0-hybrid, gene23255-v1.0-hybrid, gene23260-v1.0-hybrid, gene23261-v1.0-hybrid, gene23268-v1.0-hybrid, gene23269-v1.0-hybrid,
gene23271-v1.0-hybrid, gene23277-v1.0-hybrid, gene23290-v1.0-hybrid, gene23293-v1.0-hybrid, gene23296-v1.0-hybrid, gene23304-v1.0-hybrid, gene23309-v1.0-hybrid, gene23315-v1.0-hybrid, gene23321-v1.0-hybrid, gene23325-v1.0-hybrid, gene23332-v1.0-hybrid, gene23333-v1.0-hybrid, gene23339-v1.0-hybrid, gene23342-v1.0-hybrid, gene23348-v1.0-hybrid, gene23358-v1.0-hybrid, gene23360-v1.0-hybrid, gene23368-v1.0-hybrid, gene23369-v1.0-hybrid, gene23371-v1.0-hybrid, gene23383-v1.0-hybrid, gene23390-v1.0-hybrid, gene23402-v1.0-hybrid, gene23413-v1.0-hybrid, gene23418-v1.0-hybrid,
gene23423-v1.0-hybrid, gene23432-v1.0-hybrid, gene23444-v1.0-hybrid, gene23447-v1.0-hybrid, gene23456-v1.0-hybrid, gene23467-v1.0-hybrid, gene23469-v1.0-hybrid, gene23478-v1.0-hybrid, gene23498-v1.0-hybrid, gene23499-v1.0-hybrid, gene23504-v1.0-hybrid, gene23505-v1.0-hybrid, gene23522-v1.0-hybrid, gene23526-v1.0-hybrid, gene23527-v1.0-hybrid, gene23528-v1.0-hybrid, gene23529-v1.0-hybrid, gene23531-v1.0-hybrid, gene23532-v1.0-hybrid, gene23541-v1.0-hybrid, gene23545-v1.0-hybrid, gene23551-v1.0-hybrid, gene23557-v1.0-hybrid, gene23561-v1.0-hybrid, gene23563-v1.0-hybrid,
gene23564-v1.0-hybrid, gene23565-v1.0-hybrid, gene23577-v1.0-hybrid, gene23579-v1.0-hybrid, gene23580-v1.0-hybrid, gene23581-v1.0-hybrid, gene23583-v1.0-hybrid, gene23586-v1.0-hybrid, gene23587-v1.0-hybrid, gene23595-v1.0-hybrid, gene23608-v1.0-hybrid, gene23610-v1.0-hybrid, gene23611-v1.0-hybrid, gene23616-v1.0-hybrid, gene23617-v1.0-hybrid, gene23618-v1.0-hybrid, gene23623-v1.0-hybrid, gene23625-v1.0-hybrid, gene23641-v1.0-hybrid, gene23647-v1.0-hybrid, gene23657-v1.0-hybrid, gene23665-v1.0-hybrid, gene23671-v1.0-hybrid, gene23674-v1.0-hybrid, gene23685-v1.0-hybrid,
gene23694-v1.0-hybrid, gene23695-v1.0-hybrid, gene23714-v1.0-hybrid, gene23719-v1.0-hybrid, gene23731-v1.0-hybrid, gene23747-v1.0-hybrid, gene23758-v1.0-hybrid, gene23782-v1.0-hybrid, gene23783-v1.0-hybrid, gene23803-v1.0-hybrid, gene23804-v1.0-hybrid, gene23805-v1.0-hybrid, gene23812-v1.0-hybrid, gene23814-v1.0-hybrid, gene23820-v1.0-hybrid, gene23821-v1.0-hybrid, gene23823-v1.0-hybrid, gene23842-v1.0-hybrid, gene23843-v1.0-hybrid, gene23846-v1.0-hybrid, gene23847-v1.0-hybrid, gene23849-v1.0-hybrid, gene23852-v1.0-hybrid, gene23857-v1.0-hybrid, gene23882-v1.0-hybrid,
gene23886-v1.0-hybrid, gene23889-v1.0-hybrid, gene23893-v1.0-hybrid, gene23894-v1.0-hybrid, gene23901-v1.0-hybrid, gene23904-v1.0-hybrid, gene23905-v1.0-hybrid, gene23908-v1.0-hybrid, gene23909-v1.0-hybrid, gene23910-v1.0-hybrid, gene23924-v1.0-hybrid, gene23925-v1.0-hybrid, gene23928-v1.0-hybrid, gene23937-v1.0-hybrid, gene23946-v1.0-hybrid, gene23948-v1.0-hybrid, gene23955-v1.0-hybrid, gene23956-v1.0-hybrid, gene23963-v1.0-hybrid, gene23970-v1.0-hybrid, gene23972-v1.0-hybrid, gene23975-v1.0-hybrid, gene23976-v1.0-hybrid, gene23997-v1.0-hybrid, gene24000-v1.0-hybrid,
gene24003-v1.0-hybrid, gene24005-v1.0-hybrid, gene24009-v1.0-hybrid, gene24010-v1.0-hybrid, gene24012-v1.0-hybrid, gene24013-v1.0-hybrid, gene24015-v1.0-hybrid, gene24016-v1.0-hybrid, gene24025-v1.0-hybrid, gene24027-v1.0-hybrid, gene24028-v1.0-hybrid, gene24030-v1.0-hybrid, gene24032-v1.0-hybrid, gene24033-v1.0-hybrid, gene24039-v1.0-hybrid, gene24041-v1.0-hybrid, gene24042-v1.0-hybrid, gene24059-v1.0-hybrid, gene24067-v1.0-hybrid, gene24071-v1.0-hybrid, gene24076-v1.0-hybrid, gene24086-v1.0-hybrid, gene24095-v1.0-hybrid, gene24096-v1.0-hybrid, gene24098-v1.0-hybrid,
gene24104-v1.0-hybrid, gene24108-v1.0-hybrid, gene24110-v1.0-hybrid, gene24116-v1.0-hybrid, gene24121-v1.0-hybrid, gene24129-v1.0-hybrid, gene24138-v1.0-hybrid, gene24140-v1.0-hybrid, gene24165-v1.0-hybrid, gene24166-v1.0-hybrid, gene24168-v1.0-hybrid, gene24169-v1.0-hybrid, gene24176-v1.0-hybrid, gene24190-v1.0-hybrid, gene24197-v1.0-hybrid, gene24222-v1.0-hybrid, gene24223-v1.0-hybrid, gene24227-v1.0-hybrid, gene24231-v1.0-hybrid, gene24233-v1.0-hybrid, gene24245-v1.0-hybrid, gene24248-v1.0-hybrid, gene24249-v1.0-hybrid, gene24250-v1.0-hybrid, gene24265-v1.0-hybrid,
gene24268-v1.0-hybrid, gene24269-v1.0-hybrid, gene24291-v1.0-hybrid, gene24294-v1.0-hybrid, gene24324-v1.0-hybrid, gene24326-v1.0-hybrid, gene24330-v1.0-hybrid, gene24361-v1.0-hybrid, gene24367-v1.0-hybrid, gene24376-v1.0-hybrid, gene24379-v1.0-hybrid, gene24380-v1.0-hybrid, gene24392-v1.0-hybrid, gene24395-v1.0-hybrid, gene24401-v1.0-hybrid, gene24412-v1.0-hybrid, gene24425-v1.0-hybrid, gene24433-v1.0-hybrid, gene24443-v1.0-hybrid, gene24468-v1.0-hybrid, gene24476-v1.0-hybrid, gene24481-v1.0-hybrid, gene24496-v1.0-hybrid, gene24501-v1.0-hybrid, gene24503-v1.0-hybrid,
gene24513-v1.0-hybrid, gene24519-v1.0-hybrid, gene24526-v1.0-hybrid, gene24531-v1.0-hybrid, gene24536-v1.0-hybrid, gene24537-v1.0-hybrid, gene24538-v1.0-hybrid, gene24539-v1.0-hybrid, gene24543-v1.0-hybrid, gene24545-v1.0-hybrid, gene24546-v1.0-hybrid, gene24550-v1.0-hybrid, gene24567-v1.0-hybrid, gene24568-v1.0-hybrid, gene24577-v1.0-hybrid, gene24579-v1.0-hybrid, gene24580-v1.0-hybrid, gene24585-v1.0-hybrid, gene24600-v1.0-hybrid, gene24603-v1.0-hybrid, gene24605-v1.0-hybrid, gene24611-v1.0-hybrid, gene24614-v1.0-hybrid, gene24616-v1.0-hybrid, gene24619-v1.0-hybrid,
gene24632-v1.0-hybrid, gene24633-v1.0-hybrid, gene24647-v1.0-hybrid, gene24658-v1.0-hybrid, gene24660-v1.0-hybrid, gene24661-v1.0-hybrid, gene24665-v1.0-hybrid, gene24668-v1.0-hybrid, gene24682-v1.0-hybrid, gene24685-v1.0-hybrid, gene24687-v1.0-hybrid, gene24688-v1.0-hybrid, gene24690-v1.0-hybrid, gene24694-v1.0-hybrid, gene24699-v1.0-hybrid, gene24702-v1.0-hybrid, gene24703-v1.0-hybrid, gene24710-v1.0-hybrid, gene24721-v1.0-hybrid, gene24731-v1.0-hybrid, gene24736-v1.0-hybrid, gene24738-v1.0-hybrid, gene24745-v1.0-hybrid, gene24746-v1.0-hybrid, gene24748-v1.0-hybrid,
gene24749-v1.0-hybrid, gene24750-v1.0-hybrid, gene24753-v1.0-hybrid, gene24756-v1.0-hybrid, gene24761-v1.0-hybrid, gene24771-v1.0-hybrid, gene24772-v1.0-hybrid, gene24774-v1.0-hybrid, gene24775-v1.0-hybrid, gene24777-v1.0-hybrid, gene24778-v1.0-hybrid, gene24781-v1.0-hybrid, gene24784-v1.0-hybrid, gene24788-v1.0-hybrid, gene24792-v1.0-hybrid, gene24797-v1.0-hybrid, gene24808-v1.0-hybrid, gene24811-v1.0-hybrid, gene24821-v1.0-hybrid, gene24827-v1.0-hybrid, gene24828-v1.0-hybrid, gene24831-v1.0-hybrid, gene24844-v1.0-hybrid, gene24847-v1.0-hybrid, gene24848-v1.0-hybrid,
gene24850-v1.0-hybrid, gene24859-v1.0-hybrid, gene24876-v1.0-hybrid, gene24877-v1.0-hybrid, gene24881-v1.0-hybrid, gene24884-v1.0-hybrid, gene24886-v1.0-hybrid, gene24889-v1.0-hybrid, gene24907-v1.0-hybrid, gene24911-v1.0-hybrid, gene24930-v1.0-hybrid, gene24932-v1.0-hybrid, gene24940-v1.0-hybrid, gene24944-v1.0-hybrid, gene24945-v1.0-hybrid, gene24946-v1.0-hybrid, gene24951-v1.0-hybrid, gene24952-v1.0-hybrid, gene24953-v1.0-hybrid, gene24968-v1.0-hybrid, gene24971-v1.0-hybrid, gene24993-v1.0-hybrid, gene24994-v1.0-hybrid, gene24995-v1.0-hybrid, gene25013-v1.0-hybrid,
gene25018-v1.0-hybrid, gene25031-v1.0-hybrid, gene25032-v1.0-hybrid, gene25036-v1.0-hybrid, gene25039-v1.0-hybrid, gene25042-v1.0-hybrid, gene25043-v1.0-hybrid, gene25051-v1.0-hybrid, gene25055-v1.0-hybrid, gene25056-v1.0-hybrid, gene25064-v1.0-hybrid, gene25075-v1.0-hybrid, gene25077-v1.0-hybrid, gene25078-v1.0-hybrid, gene25083-v1.0-hybrid, gene25100-v1.0-hybrid, gene25101-v1.0-hybrid, gene25110-v1.0-hybrid, gene25113-v1.0-hybrid, gene25122-v1.0-hybrid, gene25128-v1.0-hybrid, gene25132-v1.0-hybrid, gene25134-v1.0-hybrid, gene25135-v1.0-hybrid, gene25136-v1.0-hybrid,
gene25141-v1.0-hybrid, gene25162-v1.0-hybrid, gene25163-v1.0-hybrid, gene25164-v1.0-hybrid, gene25166-v1.0-hybrid, gene25187-v1.0-hybrid, gene25188-v1.0-hybrid, gene25193-v1.0-hybrid, gene25195-v1.0-hybrid, gene25200-v1.0-hybrid, gene25218-v1.0-hybrid, gene25226-v1.0-hybrid, gene25231-v1.0-hybrid, gene25234-v1.0-hybrid, gene25235-v1.0-hybrid, gene25244-v1.0-hybrid, gene25249-v1.0-hybrid, gene25270-v1.0-hybrid, gene25274-v1.0-hybrid, gene25281-v1.0-hybrid, gene25287-v1.0-hybrid, gene25296-v1.0-hybrid, gene25304-v1.0-hybrid, gene25332-v1.0-hybrid, gene25333-v1.0-hybrid,
gene25347-v1.0-hybrid, gene25351-v1.0-hybrid, gene25352-v1.0-hybrid, gene25354-v1.0-hybrid, gene25358-v1.0-hybrid, gene25360-v1.0-hybrid, gene25370-v1.0-hybrid, gene25373-v1.0-hybrid, gene25393-v1.0-hybrid, gene25397-v1.0-hybrid, gene25400-v1.0-hybrid, gene25403-v1.0-hybrid, gene25410-v1.0-hybrid, gene25414-v1.0-hybrid, gene25416-v1.0-hybrid, gene25420-v1.0-hybrid, gene25436-v1.0-hybrid, gene25442-v1.0-hybrid, gene25444-v1.0-hybrid, gene25446-v1.0-hybrid, gene25452-v1.0-hybrid, gene25454-v1.0-hybrid, gene25457-v1.0-hybrid, gene25459-v1.0-hybrid, gene25462-v1.0-hybrid,
gene25465-v1.0-hybrid, gene25472-v1.0-hybrid, gene25480-v1.0-hybrid, gene25488-v1.0-hybrid, gene25492-v1.0-hybrid, gene25495-v1.0-hybrid, gene25497-v1.0-hybrid, gene25499-v1.0-hybrid, gene25509-v1.0-hybrid, gene25519-v1.0-hybrid, gene25526-v1.0-hybrid, gene25527-v1.0-hybrid, gene25538-v1.0-hybrid, gene25540-v1.0-hybrid, gene25542-v1.0-hybrid, gene25546-v1.0-hybrid, gene25547-v1.0-hybrid, gene25548-v1.0-hybrid, gene25558-v1.0-hybrid, gene25570-v1.0-hybrid, gene25572-v1.0-hybrid, gene25583-v1.0-hybrid, gene25598-v1.0-hybrid, gene25606-v1.0-hybrid, gene25609-v1.0-hybrid,
gene25622-v1.0-hybrid, gene25623-v1.0-hybrid, gene25625-v1.0-hybrid, gene25631-v1.0-hybrid, gene25634-v1.0-hybrid, gene25636-v1.0-hybrid, gene25657-v1.0-hybrid, gene25658-v1.0-hybrid, gene25662-v1.0-hybrid, gene25665-v1.0-hybrid, gene25679-v1.0-hybrid, gene25681-v1.0-hybrid, gene25683-v1.0-hybrid, gene25685-v1.0-hybrid, gene25691-v1.0-hybrid, gene25692-v1.0-hybrid, gene25698-v1.0-hybrid, gene25700-v1.0-hybrid, gene25703-v1.0-hybrid, gene25708-v1.0-hybrid, gene25709-v1.0-hybrid, gene25710-v1.0-hybrid, gene25711-v1.0-hybrid, gene25712-v1.0-hybrid, gene25724-v1.0-hybrid,
gene25725-v1.0-hybrid, gene25733-v1.0-hybrid, gene25735-v1.0-hybrid, gene25746-v1.0-hybrid, gene25747-v1.0-hybrid, gene25751-v1.0-hybrid, gene25752-v1.0-hybrid, gene25759-v1.0-hybrid, gene25771-v1.0-hybrid, gene25774-v1.0-hybrid, gene25775-v1.0-hybrid, gene25784-v1.0-hybrid, gene25787-v1.0-hybrid, gene25795-v1.0-hybrid, gene25800-v1.0-hybrid, gene25810-v1.0-hybrid, gene25826-v1.0-hybrid, gene25830-v1.0-hybrid, gene25843-v1.0-hybrid, gene25846-v1.0-hybrid, gene25852-v1.0-hybrid, gene25857-v1.0-hybrid, gene25863-v1.0-hybrid, gene25868-v1.0-hybrid, gene25874-v1.0-hybrid,
gene25875-v1.0-hybrid, gene25876-v1.0-hybrid, gene25880-v1.0-hybrid, gene25905-v1.0-hybrid, gene25919-v1.0-hybrid, gene25923-v1.0-hybrid, gene25925-v1.0-hybrid, gene25955-v1.0-hybrid, gene25962-v1.0-hybrid, gene25965-v1.0-hybrid, gene25983-v1.0-hybrid, gene25987-v1.0-hybrid, gene25989-v1.0-hybrid, gene25995-v1.0-hybrid, gene26005-v1.0-hybrid, gene26007-v1.0-hybrid, gene26015-v1.0-hybrid, gene26016-v1.0-hybrid, gene26017-v1.0-hybrid, gene26033-v1.0-hybrid, gene26038-v1.0-hybrid, gene26045-v1.0-hybrid, gene26048-v1.0-hybrid, gene26055-v1.0-hybrid, gene26058-v1.0-hybrid,
gene26084-v1.0-hybrid, gene26091-v1.0-hybrid, gene26096-v1.0-hybrid, gene26103-v1.0-hybrid, gene26109-v1.0-hybrid, gene26131-v1.0-hybrid, gene26135-v1.0-hybrid, gene26136-v1.0-hybrid, gene26144-v1.0-hybrid, gene26150-v1.0-hybrid, gene26154-v1.0-hybrid, gene26159-v1.0-hybrid, gene26167-v1.0-hybrid, gene26178-v1.0-hybrid, gene26194-v1.0-hybrid, gene26196-v1.0-hybrid, gene26197-v1.0-hybrid, gene26198-v1.0-hybrid, gene26216-v1.0-hybrid, gene26217-v1.0-hybrid, gene26218-v1.0-hybrid, gene26226-v1.0-hybrid, gene26231-v1.0-hybrid, gene26232-v1.0-hybrid, gene26242-v1.0-hybrid,
gene26250-v1.0-hybrid, gene26255-v1.0-hybrid, gene26262-v1.0-hybrid, gene26265-v1.0-hybrid, gene26269-v1.0-hybrid, gene26270-v1.0-hybrid, gene26277-v1.0-hybrid, gene26278-v1.0-hybrid, gene26279-v1.0-hybrid, gene26299-v1.0-hybrid, gene26303-v1.0-hybrid, gene26307-v1.0-hybrid, gene26308-v1.0-hybrid, gene26313-v1.0-hybrid, gene26316-v1.0-hybrid, gene26318-v1.0-hybrid, gene26332-v1.0-hybrid, gene26334-v1.0-hybrid, gene26339-v1.0-hybrid, gene26340-v1.0-hybrid, gene26343-v1.0-hybrid, gene26346-v1.0-hybrid, gene26351-v1.0-hybrid, gene26358-v1.0-hybrid, gene26360-v1.0-hybrid,
gene26364-v1.0-hybrid, gene26369-v1.0-hybrid, gene26376-v1.0-hybrid, gene26379-v1.0-hybrid, gene26384-v1.0-hybrid, gene26385-v1.0-hybrid, gene26386-v1.0-hybrid, gene26419-v1.0-hybrid, gene26425-v1.0-hybrid, gene26448-v1.0-hybrid, gene26460-v1.0-hybrid, gene26471-v1.0-hybrid, gene26493-v1.0-hybrid, gene26494-v1.0-hybrid, gene26509-v1.0-hybrid, gene26515-v1.0-hybrid, gene26516-v1.0-hybrid, gene26518-v1.0-hybrid, gene26525-v1.0-hybrid, gene26529-v1.0-hybrid, gene26533-v1.0-hybrid, gene26535-v1.0-hybrid, gene26537-v1.0-hybrid, gene26546-v1.0-hybrid, gene26547-v1.0-hybrid,
gene26548-v1.0-hybrid, gene26549-v1.0-hybrid, gene26552-v1.0-hybrid, gene26562-v1.0-hybrid, gene26563-v1.0-hybrid, gene26570-v1.0-hybrid, gene26572-v1.0-hybrid, gene26574-v1.0-hybrid, gene26577-v1.0-hybrid, gene26578-v1.0-hybrid, gene26586-v1.0-hybrid, gene26591-v1.0-hybrid, gene26603-v1.0-hybrid, gene26604-v1.0-hybrid, gene26614-v1.0-hybrid, gene26627-v1.0-hybrid, gene26637-v1.0-hybrid, gene26657-v1.0-hybrid, gene26658-v1.0-hybrid, gene26665-v1.0-hybrid, gene26666-v1.0-hybrid, gene26673-v1.0-hybrid, gene26700-v1.0-hybrid, gene26714-v1.0-hybrid, gene26727-v1.0-hybrid,
gene26730-v1.0-hybrid, gene26732-v1.0-hybrid, gene26741-v1.0-hybrid, gene26743-v1.0-hybrid, gene26761-v1.0-hybrid, gene26762-v1.0-hybrid, gene26766-v1.0-hybrid, gene26771-v1.0-hybrid, gene26773-v1.0-hybrid, gene26776-v1.0-hybrid, gene26777-v1.0-hybrid, gene26785-v1.0-hybrid, gene26786-v1.0-hybrid, gene26787-v1.0-hybrid, gene26789-v1.0-hybrid, gene26792-v1.0-hybrid, gene26796-v1.0-hybrid, gene26799-v1.0-hybrid, gene26807-v1.0-hybrid, gene26810-v1.0-hybrid, gene26818-v1.0-hybrid, gene26821-v1.0-hybrid, gene26822-v1.0-hybrid, gene26826-v1.0-hybrid, gene26835-v1.0-hybrid,
gene26838-v1.0-hybrid, gene26855-v1.0-hybrid, gene26857-v1.0-hybrid, gene26869-v1.0-hybrid, gene26870-v1.0-hybrid, gene26871-v1.0-hybrid, gene26872-v1.0-hybrid, gene26885-v1.0-hybrid, gene26893-v1.0-hybrid, gene26894-v1.0-hybrid, gene26898-v1.0-hybrid, gene26902-v1.0-hybrid, gene26903-v1.0-hybrid, gene26908-v1.0-hybrid, gene26909-v1.0-hybrid, gene26911-v1.0-hybrid, gene26912-v1.0-hybrid, gene26928-v1.0-hybrid, gene26929-v1.0-hybrid, gene26933-v1.0-hybrid, gene26937-v1.0-hybrid, gene26942-v1.0-hybrid, gene26944-v1.0-hybrid, gene26945-v1.0-hybrid, gene26946-v1.0-hybrid,
gene26962-v1.0-hybrid, gene26963-v1.0-hybrid, gene26964-v1.0-hybrid, gene26965-v1.0-hybrid, gene26974-v1.0-hybrid, gene26983-v1.0-hybrid, gene26988-v1.0-hybrid, gene26997-v1.0-hybrid, gene27004-v1.0-hybrid, gene27011-v1.0-hybrid, gene27012-v1.0-hybrid, gene27017-v1.0-hybrid, gene27018-v1.0-hybrid, gene27019-v1.0-hybrid, gene27031-v1.0-hybrid, gene27032-v1.0-hybrid, gene27042-v1.0-hybrid, gene27047-v1.0-hybrid, gene27055-v1.0-hybrid, gene27061-v1.0-hybrid, gene27062-v1.0-hybrid, gene27066-v1.0-hybrid, gene27073-v1.0-hybrid, gene27074-v1.0-hybrid, gene27076-v1.0-hybrid,
gene27077-v1.0-hybrid, gene27081-v1.0-hybrid, gene27082-v1.0-hybrid, gene27084-v1.0-hybrid, gene27090-v1.0-hybrid, gene27092-v1.0-hybrid, gene27096-v1.0-hybrid, gene27097-v1.0-hybrid, gene27107-v1.0-hybrid, gene27110-v1.0-hybrid, gene27111-v1.0-hybrid, gene27139-v1.0-hybrid, gene27166-v1.0-hybrid, gene27167-v1.0-hybrid, gene27169-v1.0-hybrid, gene27171-v1.0-hybrid, gene27172-v1.0-hybrid, gene27177-v1.0-hybrid, gene27180-v1.0-hybrid, gene27181-v1.0-hybrid, gene27190-v1.0-hybrid, gene27194-v1.0-hybrid, gene27200-v1.0-hybrid, gene27205-v1.0-hybrid, gene27216-v1.0-hybrid,
gene27217-v1.0-hybrid, gene27218-v1.0-hybrid, gene27220-v1.0-hybrid, gene27229-v1.0-hybrid, gene27230-v1.0-hybrid, gene27243-v1.0-hybrid, gene27244-v1.0-hybrid, gene27252-v1.0-hybrid, gene27254-v1.0-hybrid, gene27255-v1.0-hybrid, gene27258-v1.0-hybrid, gene27259-v1.0-hybrid, gene27266-v1.0-hybrid, gene27273-v1.0-hybrid, gene27293-v1.0-hybrid, gene27305-v1.0-hybrid, gene27313-v1.0-hybrid, gene27321-v1.0-hybrid, gene27323-v1.0-hybrid, gene27324-v1.0-hybrid, gene27327-v1.0-hybrid, gene27335-v1.0-hybrid, gene27336-v1.0-hybrid, gene27344-v1.0-hybrid, gene27368-v1.0-hybrid,
gene27376-v1.0-hybrid, gene27381-v1.0-hybrid, gene27383-v1.0-hybrid, gene27386-v1.0-hybrid, gene27400-v1.0-hybrid, gene27402-v1.0-hybrid, gene27419-v1.0-hybrid, gene27425-v1.0-hybrid, gene27432-v1.0-hybrid, gene27440-v1.0-hybrid, gene27443-v1.0-hybrid, gene27444-v1.0-hybrid, gene27446-v1.0-hybrid, gene27451-v1.0-hybrid, gene27466-v1.0-hybrid, gene27487-v1.0-hybrid, gene27493-v1.0-hybrid, gene27498-v1.0-hybrid, gene27499-v1.0-hybrid, gene27502-v1.0-hybrid, gene27503-v1.0-hybrid, gene27513-v1.0-hybrid, gene27514-v1.0-hybrid, gene27518-v1.0-hybrid, gene27520-v1.0-hybrid
